CTP biosynthesis via de novo pathway in Slackia faecicanis

Class: Pyrimidine metabolism. Proteins placed by automatic annotation (unreviewed entries).

Sub-pathway: UDP from UMP (UMPK route)
Step 1 of 1: UMP kinase (EC 2.7.4.22). Genes: pyrH (DMP07_05410, A0A3N0AF54)
  UMP + ATP = UDP + ADP [RHEA:24400]
